Minicystis-rosea (paromita98/RECONSTRUCTION-OF-GENOME-SCALE-METABOLIC-MODEL): allopregnanolone biosynthesis
Organism: Minicystis rosea
13 reactions.

1. 5alpha-pregnane-3,20-dione:NADP+ 5-oxidoreductase, EC 1.3.1.22, 1.3.1.4, 1.3.1.30
   H+ + NADPH + Progesterone → NADP + 5alpha-Pregnane-3,20-dione  (cytosol)

2. 3alpha-hydroxy-5alpha-pregnan-20-one:NADP+ 3-oxidoreductase(A-specific), EC 1.1.1.213
   H+ + NADPH + 5alpha-Pregnane-3,20-dione ⇌ NADP + 3-alpha-OH DHP  (cytosol)

3. Androsterone:NAD+ oxidoreductase, EC 1.1.1.213
   NAD + Androsterone ⇌ H+ + NADH + Androstanedione  (cytosol)

4. Androsterone:NADP+ oxidoreductase, EC 1.1.1.213
   NADP + Androsterone ⇌ H+ + NADPH + Androstanedione  (cytosol)

5. 5alpha-cholestan-3-one:NADP+ delta4-oxidoreductase, EC 1.3.1.22, 1.3.1.4, 1.3.1.30
   H+ + NADPH + Cholestenone → NADP + 5alpha-Cholestan-3-one  (cytosol)

6. 4,5alpha-dihydrocortisone:NADP+ delta4-oxidoreductase, EC 1.3.1.22, 1.3.1.4, 1.3.1.30
   H+ + NADPH + Cortisone → NADP + 4,5alpha-Dihydrocortisone  (cytosol)

7. 3alpha,7alpha-Dihydroxy-5beta-cholestane:NAD+ oxidoreductase (B-specific), EC 1.1.1.213
   NAD + 5beta-Cholestane-3alpha,7alpha-diol ⇌ H+ + NADH + 7alpha-Hydroxy-5beta-cholestan-3-one  (cytosol)

8. 3alpha,7alpha-Dihydroxy-5beta-cholestane:NADP+ oxidoreductase (B-specific), EC 1.1.1.213
   NADP + 5beta-Cholestane-3alpha,7alpha-diol ⇌ H+ + NADPH + 7alpha-Hydroxy-5beta-cholestan-3-one  (cytosol)

9. 3alpha,7alpha,12alpha-Trihydroxy-5beta-cholestane:NAD+ oxidoreductase (B-specific), EC 1.1.1.213
   NAD + 3alpha,7alpha,12alpha-Trihydroxycoprostane ⇌ H+ + NADH + 7alpha,12alpha-Dihydroxy-5beta-cholestan-3-one  (cytosol)

10. 3alpha,7alpha,12alpha-Trihydroxy-5beta-cholestane:NADP+ oxidoreductase (B-specific), EC 1.1.1.213
   NADP + 3alpha,7alpha,12alpha-Trihydroxycoprostane ⇌ H+ + NADPH + 7alpha,12alpha-Dihydroxy-5beta-cholestan-3-one  (cytosol)

11. 5alpha-Dihydrodeoxycorticosterone:NADP+ 5-oxidoreductase, EC 1.3.1.22, 1.3.1.4, 1.3.1.30
   H+ + NADPH + DOC → NADP + Allopregnane-21-ol-3,20-dione  (cytosol)

12. 3alpha,21-dihydroxy-5alpha-pregnan-20-one:NADP+ 3-oxidoreductase(A-specific), EC 1.1.1.213
   H+ + NADPH + Allopregnane-21-ol-3,20-dione ⇌ NADP + 5-alpha-THDOC  (cytosol)

13. 5alpha-pregnane-3alpha,20alpha-diol:NADP+ oxidoreductase(A-specific), EC 1.1.1.213
   H+ + NADPH + Allopregnan-20alpha-ol-3-one ⇌ NADP + Allopregnane-3alpha,20alpha-diol  (cytosol)